# Protein biosynthesis > mRNA quality control > NMD Nonsense-Mediated Decay > effector protein (UPF1)

Organism: Secale cereale
Source: MapMan bin assignment (PLAZA 5.0)

Genes assigned to this bin (3):
- GWHGASIY008146
- GWHGASIY008107
- GWHGASIY008114

Identifier: 17.3.2.3
Parent bin: Protein biosynthesis > mRNA quality control > NMD Nonsense-Mediated Decay
